Organism: Daucus carota

Inferred computationally, by protein orthology, from the curated rice pathway; names of forms and residue numbers follow that pathway's proteins.

Steps (the source gives no order):

Reaction 1: isopentenyladenosine-5'-monophosphate+H2O->isopentenyladenine+D-ribose-5-phosphate
Inputs: isopentenyladenosine-5'-monophosphate + H2O
Outputs: isopentenyladenine + R5P
Location: cytosol
Catalyst: LOC108210952
Where:
  isopentenyladenosine-5'-monophosphate = N(6)-(dimethylallyl)adenosine 5'-monophosphate
  isopentenyladenine = N(6)-dimethylallyladenine
  R5P = D-ribofuranose 5-phosphate(2-)

Reaction 2: trans-zeatin riboside monophosphate->trans-zeatin+D-ribose-5-phosphate
Inputs: trans-zeatin riboside monophosphate
Outputs: trans-zeatin + R5P
Location: cytosol
Catalyst: LOC108210952
Where:
  trans-zeatin riboside monophosphate = 9-ribosyl-trans-zeatin 5'-monophosphate

Genes (1): LOC108210952

These steps make up the pathway: Trans-zeatin biosynthesis
Plant Reactome R-DCA-1119413; GO: trans-zeatin biosynthetic process (GO:0033466)

Parent pathway: Hormone signaling, transport, and metabolism; Regulation of leaf development